One subsystem of KBase model GCF_000023725.1, a genome-scale metabolic model of Flavobacteriaceae bacterium 3519-10: 22 reactions and 9 genes.
The model file names no subsystems; reactions are grouped by the subsystem or pathway that their identifiers have in BiGG, VMH, KEGG or MetaCyc, so a group may be only a fragment of its pathway.

reaction | equation | compartment | EC | gene rule | PMID
Uroporphyrinogen I carboxy-lyase | 4 H+ + UroporphyrinogenI <-> 4 CO2 + CoproporphyrinogenI | cytosol | 4.1.1.37 | FIC_RS00070 | -
5-aminolevulinate hydro-lyase (adding 5-aminolevulinate and cyclizing; porphobilinogen-forming) | 2 5-Aminolevulinate -> 2 H2O + H+ + Porphobilinogen | cytosol | 4.2.1.24 | FIC_RS09105 | -
porphobilinogen:(4-[2-carboxyethyl]-3-[carboxymethyl]pyrrol-2-yl)methyltransferase (hydrolysing) | H2O + 4 Porphobilinogen -> 4 NH3 + Hydroxymethylbilane | cytosol | 2.5.1.61, 4.3.1.8 | FIC_RS00060 | -
Hydroxymethylbilane hydro-lyase(cyclizing) | Hydroxymethylbilane -> H2O + UroporphyrinogenIII | cytosol | 4.2.1.75 | - | -
Uroporphyrinogen-III carboxy-lyase | 4 H+ + UroporphyrinogenIII <-> 4 CO2 + CoproporphyrinogenIII | cytosol | 4.1.1.37 | FIC_RS00070 | -
coproporphyrinogen-III:S-adenosyl-L-methionine oxidoreductase(decarboxylating) | 2 S-Adenosyl-L-methionine + CoproporphyrinogenIII <-> 2 CO2 + 2 L-Methionine + ProtoporphyrinogenIX + 2 5'-Deoxyadenosine | cytosol | 1.3.98.3, 1.3.99.22 | FIC_RS03215 | -
Protoporphyrinogen-IX:oxygen oxidoreductase | 3 O2 + 2 ProtoporphyrinogenIX -> 6 H2O + 2 Protoporphyrin | cytosol | 1.3.3.4 | - | -
protoheme ferro-lyase (protoporphyrin-forming) | Protoporphyrin + Fe2+ <-> Heme + 2 H+ | cytosol | 4.99.1.1 | FIC_RS01450 | -
Coproporphyrinogen:oxygen oxidoreductase(decarboxylating) | O2 + 2 H+ + CoproporphyrinogenIII -> 2 H2O + 2 CO2 + ProtoporphyrinogenIX | cytosol | 1.3.3.3 | - | -
S-Adenosyl-L-methionine:uroporphyrin-III C-methyltransferase | 2 S-Adenosyl-L-methionine + UroporphyrinogenIII -> 2 S-Adenosyl-homocysteine + H+ + Precorrin 2 | cytosol | 2.1.1.107 | - | -
S-Adenosyl-L-methionine:uroporphyrin-III C-methyltransferase | NAD + Precorrin 2 -> NADH + 2 H+ + Sirohydrochlorin | cytosol | 1.3.1.76 | - | -
S-Adenosyl-L-methionine:uroporphyrin-III C-methyltransferase | Sirohydrochlorin + Fe2+ -> 2 H+ + Siroheme | cytosol | 4.99.1.4 | - | -
(S)-4-Amino-5-oxopentanoate 4,5-aminomutase | 5-Aminolevulinate <-> L-Glutamate1-semialdehyde | cytosol | 5.4.3.8 | FIC_RS10300 | -
L-glutamate-semialdehyde: NADP+ oxidoreductase(L-glutamyl-tRNA(Glu)-forming) | NADPH + H+ + L-Glutamyl-tRNA-Glu <-> NADP + L-Glutamate1-semialdehyde + tRNA-Glu | cytosol | 1.2.1.70 | FIC_RS00055 | -
L-Glutamate:tRNA(Glu) ligase (AMP-forming) | ATP + L-Glutamate + tRNA-Glu -> PPi + AMP + H+ + L-Glutamyl-tRNA-Glu | cytosol | 6.1.1.17, 6.1.1.24 | FIC_RS10615 | -
Fe(II):oxygen oxidoreductase | O2 + 4 H+ + 4 Fe2+ <-> 2 H2O + 4 fe3 | cytosol | 1.16.3.1 | FIC_RS10030 | -
Nicotinate-nucleotide:dimethylbenzimidazole phospho-D-ribosyltransferase | Nicotinate ribonucleotide + Dimethylbenzimidazole -> H+ + Niacin + alpha-Ribazole 5'-phosphate | cytosol | 2.4.2.21 | - | -
alpha-ribazole 5-phosphate phosphatase | H2O + alpha-Ribazole 5'-phosphate -> Phosphate + alpha-Ribazole | cytosol | 3.1.3.73 | - | -
Adenosylcobalamin 5'-phosphate synthase | alpha-Ribazole + Adenosylcobinamide-GDP -> H+ + GMP + Calomide | cytosol | 2.7.8.26 | - | -
ATP:cobinamide Cobeta-adenosyltransferase | ATP + H+ + Cobinamide -> Triphosphate + Adenosyl cobinamide | cytosol | 2.5.1.17 | - | -
Adenosyl cobinamide kinase | ATP + Adenosyl cobinamide -> ADP + H+ + Adenosyl cobinamide phosphate | cytosol | 2.7.1.156 | - | -
Adenosyl cobinamide phosphate guanyltransferase | GTP + Adenosyl cobinamide phosphate -> PPi + H+ + Adenosylcobinamide-GDP | cytosol | 2.7.7.62 | - | -

Genes: FIC_RS00070, FIC_RS00060, FIC_RS10615, FIC_RS09105, FIC_RS10300, FIC_RS03215, FIC_RS10030, FIC_RS00055, FIC_RS01450

Subsystem: Porphyrin and chlorophyll metabolism